PSAP
Organism: Gallus gallus
Protein name: Prosaposin

Receptors in cell-cell communication lists:
- GPR37: listed by ConnectomeDB2025; inferred from the human pair; PMID 23690594
- GPR37L1: listed by ConnectomeDB2025; inferred from the human pair; PMID 23690594
- LRP1 (Low-density lipoprotein receptor-related protein 1): listed by ConnectomeDB2025; inferred from the human pair; PMID 9707421
- M6PR: listed by ConnectomeDB2025; inferred from the human pair; PMID 9707421
- MRC1: listed by ConnectomeDB2025; inferred from the human pair; PMID 9707421